Galactose metabolism - Christiangramia flava
KEGG pathway gfl00052
Organism: Christiangramia flava (Prokaryotes > Bacteria > Bacteroidota > Christiangramia)
The steps and any description are KEGG's general ones. This genome's genes are matched to them by orthology.
Class: Metabolism > Carbohydrate metabolism

## Galactose degradation, Leloir pathway, galactose => alpha-D-glucose-1P (module M00632, complete in this genome)
(1) D-Galactose <=> alpha-D-Galactose (R10619, EC 5.1.3.3). Catalysed by aldose 1-epimerase: GRFL_0211, GRFL_0298, GRFL_0319, GRFL_2268.
(2) alpha-D-Galactose => alpha-D-Galactose 1-phosphate. ATP + alpha-D-Galactose <=> ADP + alpha-D-Galactose 1-phosphate (R01092, EC 2.7.1.6). Catalysed by galactokinase: GRFL_0206.
(3) alpha-D-Galactose 1-phosphate + UDP-glucose <=> UDP-alpha-D-galactose + D-Glucose 1-phosphate. UDP-glucose + alpha-D-Galactose 1-phosphate <=> D-Glucose 1-phosphate + UDP-alpha-D-galactose (R00955, EC 2.7.7.12). Catalysed by UDPglucose--hexose-1-phosphate uridylyltransferase: GRFL_0207.
(4) UDP-alpha-D-galactose <=> UDP-glucose. UDP-glucose <=> UDP-alpha-D-galactose (R00291, EC 5.1.3.2). Catalysed by UDP-glucose 4-epimerase: GRFL_3209.

## Further reactions
- D-Tagatose 6-phosphate <=> D-Tagatose 1,6-bisphosphate. D-Tagatose 6-phosphate + ATP <=> D-Tagatose 1,6-bisphosphate + ADP (R03236, EC 2.7.1.11). Catalysed by 6-phosphofructokinase 1: GRFL_0191, GRFL_3043, GRFL_3314.
- D-Tagatose 6-phosphate <=> D-Tagatose 1,6-bisphosphate. CTP + D-Tagatose 6-phosphate <=> CDP + D-Tagatose 1,6-bisphosphate (R03237, EC 2.7.1.11). Catalysed by 6-phosphofructokinase 1: GRFL_0191, GRFL_3043, GRFL_3314.
- D-Tagatose 6-phosphate <=> D-Tagatose 1,6-bisphosphate. UTP + D-Tagatose 6-phosphate <=> UDP + D-Tagatose 1,6-bisphosphate (R03238, EC 2.7.1.11). Catalysed by 6-phosphofructokinase 1: GRFL_0191, GRFL_3043, GRFL_3314.
- D-Tagatose 6-phosphate <=> D-Tagatose 1,6-bisphosphate. ITP + D-Tagatose 6-phosphate <=> IDP + D-Tagatose 1,6-bisphosphate (R03239, EC 2.7.1.11). Catalysed by 6-phosphofructokinase 1: GRFL_0191, GRFL_3043, GRFL_3314.
- D-Galactose <=> D-Tagatose (R13545, EC 5.3.1.4). Catalysed by L-arabinose isomerase: GRFL_2267.
- Lactose => alpha-D-Glucose + D-Galactose. Lactose + H2O <=> alpha-D-Glucose + D-Galactose (R01678, EC 3.2.1.23). Catalysed by beta-galactosidase: GRFL_1625, GRFL_2253, GRFL_2284, GRFL_3361.
- alpha-D-Glucose <=> alpha-D-Glucose 6-phosphate. ATP + alpha-D-Glucose <=> ADP + alpha-D-Glucose 6-phosphate (R01786, EC 2.7.1.2). Catalysed by glucokinase: GRFL_0927, GRFL_1399.
- Galactan => D-Galactose. Galactan + H2O <=> D-Galactose + Galactan (R01105, EC 3.2.1.23). Catalysed by beta-galactosidase: GRFL_1625, GRFL_2253, GRFL_2284, GRFL_3361.
- Sucrose => D-Glucose + D-Fructose. Sucrose + H2O <=> D-Fructose + D-Glucose (R00801, EC 3.2.1.20). Catalysed by alpha-glucosidase: GRFL_0280, GRFL_0585, GRFL_1072.
- D-Glucose 1-phosphate <=> alpha-D-Glucose 6-phosphate (R00959, EC 5.4.2.2). Catalysed by phosphoglucomutase: GRFL_2942.

## Modules complete in this genome
- Galactose degradation, Leloir pathway, galactose => alpha-D-glucose-1P (M00632)
- UDP-Gal biosynthesis, Gal => UDP-Gal (M00554)
